Organism: Capsicum annuum
Source: MapMan bin assignment (PLAZA 5.0)

Genes assigned to this bin (15):
CAN.G128.158, CAN.G128.73, CAN.G1337.25, CAN.G1337.26, CAN.G136.18, CAN.G1577.12, CAN.G357.8, CAN.G358.138, CAN.G393.2, CAN.G4.5, CAN.G499.4, CAN.G632.3, CAN.G769.7, CAN.G797.1, CAN.G981.15

MapMan bin: Protein homeostasis > proteolysis > serine-type peptidase activities > S54-class protease (RBL))
Identifier: 19.4.2.6
Parent bin: Protein homeostasis > proteolysis > serine-type peptidase activities
